A KEGG organism pathway
Organism: Trichinella spiralis (Eukaryotes > Animals > other Ecdysozoa > Nematodes)
Derived from the reference map by orthology, which does not show that the pathway is active here.

Reaction sequence 1:
1. L-Methionine => S-Adenosyl-L-methionine. Orthophosphate + Diphosphate + S-Adenosyl-L-methionine <=> ATP + L-Methionine + H2O (R00177, EC 2.5.1.6). Catalysed by S-adenosylmethionine synthetase: Tsp_05882.
2. S-Adenosyl-L-methionine => S-Adenosyl-L-homocysteine. S-Adenosyl-L-methionine + DNA cytosine <=> S-Adenosyl-L-homocysteine + 5-Methylcytosine in DNA (R04858, EC 2.1.1.37). Catalysed by DNA (cytosine-5)-methyltransferase 3: Tsp_09280.
3. S-Adenosyl-L-homocysteine => L-Homocysteine. S-Adenosyl-L-homocysteine + H2O <=> Adenosine + L-Homocysteine (R00192, EC 3.13.2.1). Catalysed by adenosylhomocysteinase: Tsp_04769, Tsp_03921.
4. L-Serine + L-Homocysteine => L-Cystathionine. L-Serine + L-Homocysteine <=> L-Cystathionine + H2O (R01290, EC 4.2.1.22). Catalysed by cystathionine beta-synthase: Tsp_13505, Tsp_00354.

Further reactions:
  L-Cystathionine => L-Homocysteine. L-Cystathionine + H2O <=> L-Homocysteine + Ammonia + Pyruvate (R01286, EC 4.4.1.13). Catalysed by kynurenine---oxoglutarate transaminase / cysteine-S-conjugate beta-lyase / glutamine---phenylpyruvate transaminase: Tsp_07645, Tsp_12549.
  L-Homocysteine => L-Methionine. 5-Methyltetrahydrofolate + L-Homocysteine <=> Tetrahydrofolate + L-Methionine (R00946, EC 2.1.1.13). Catalysed by 5-methyltetrahydrofolate--homocysteine methyltransferase: Tsp_07638, Tsp_07640.
  L-Cystathionine <=> L-Cysteine. L-Cystathionine + H2O <=> L-Cysteine + Ammonia + 2-Oxobutanoate (R01001, EC 4.4.1.1). Catalysed by cystathionine gamma-lyase: Tsp_06337.
  L-Homocysteine => L-Methionine. S-Methyl-L-methionine + L-Homocysteine <=> 2 L-Methionine (R11063, EC 2.1.1.10). Catalysed by homocysteine S-methyltransferase: Tsp_04840.
  2-Oxobutanoate <=> (S)-2-Aminobutanoate. (S)-2-Aminobutanoate + 2-Oxoglutarate <=> 2-Oxobutanoate + L-Glutamate (R10991, EC 2.6.1.42). Catalysed by branched-chain amino acid aminotransferase: Tsp_00422.
  (S)-2-Aminobutanoate => gamma-L-Glutamyl-L-2-aminobutyrate. ATP + L-Glutamate + (S)-2-Aminobutanoate <=> ADP + Orthophosphate + gamma-L-Glutamyl-L-2-aminobutyrate (R10993, EC 6.3.2.2). Catalysed by glutamate---cysteine ligase catalytic subunit: Tsp_07922.
  gamma-L-Glutamyl-L-2-aminobutyrate => Ophthalmate. ATP + gamma-L-Glutamyl-L-2-aminobutyrate + Glycine <=> ADP + Orthophosphate + Ophthalmate (R10994, EC 6.3.2.3). Catalysed by glutathione synthase: Tsp_11696.
  L-Cysteine <=> Pyruvate. L-Cysteine + H2O <=> Hydrogen sulfide + Pyruvate + Ammonia (R00782, EC 4.4.1.1, 4.4.1.13). Catalysed by kynurenine---oxoglutarate transaminase / cysteine-S-conjugate beta-lyase / glutamine---phenylpyruvate transaminase: Tsp_07645, Tsp_12549; cystathionine gamma-lyase: Tsp_06337.
  3-Sulfino-L-alanine => 3-Sulfinylpyruvate. 3-Sulfino-L-alanine + 2-Oxoglutarate <=> 3-Sulfinylpyruvate + L-Glutamate (R02619, EC 2.6.1.1). Catalysed by aspartate aminotransferase, mitochondrial: Tsp_04835.
  Mercaptopyruvate => 3-Mercaptolactate. 3-Mercaptolactate + NAD+ <=> Mercaptopyruvate + NADH + H+ (R03104, EC 1.1.1.27). Catalysed by L-lactate dehydrogenase: Tsp_08060.
  L-Cysteine <=> Mercaptopyruvate. L-Cysteine + 2-Oxoglutarate <=> Mercaptopyruvate + Glutamate (R00896, EC 2.6.1.1). Catalysed by aspartate aminotransferase, mitochondrial: Tsp_04835.
  L-Cysteate <=> 3-Sulfopyruvate. L-Cysteate + 2-Oxoglutarate <=> 3-Sulfopyruvate + L-Glutamate (R02433, EC 2.6.1.1). Catalysed by aspartate aminotransferase, mitochondrial: Tsp_04835.
  L-Cystine => Thiocysteine. L-Cystine + H2O <=> Pyruvate + Ammonia + Thiocysteine (R02408, EC 4.4.1.1, 4.4.1.13). Catalysed by kynurenine---oxoglutarate transaminase / cysteine-S-conjugate beta-lyase / glutamine---phenylpyruvate transaminase: Tsp_07645, Tsp_12549; cystathionine gamma-lyase: Tsp_06337.
  (2R)-3-Sulfolactate <=> 3-Sulfopyruvate. (2R)-3-Sulfolactate + NAD+ <=> 3-Sulfopyruvate + NADH + H+ (R07136, EC 1.1.1.37). Catalysed by malate dehydrogenase: Tsp_08379.

The pathway described above: Cysteine and methionine metabolism - Trichinella spiralis
KEGG pathway tsp00270
Class: Metabolism > Amino acid metabolism

Cysteine and methionine are sulfur-containing amino acids. Cysteine is synthesized from serine through different pathways in different organism groups. In bacteria and plants, cysteine is converted from serine (via acetylserine) by transfer of hydrogen sulfide. In animals, methionine-derived homocysteine is used as sulfur source and its condensation product with serine (cystathionine) is converted to cysteine. Cysteine is metabolized to pyruvate in multiple routes. Methionine is an essential amino acid, which animals cannot synthesize. In bacteria and plants, methionine is synthesized from aspartate. S-Adenosylmethionine (SAM), synthesized from methionine and ATP, is a methyl group donor in many important transfer reactions including DNA methylation for regulation of gene expression. SAM may also be used to regenerate methionine in the methionine salvage pathway.

Modules complete in this genome:
  Methionine degradation (M00035)
  Cysteine biosynthesis, homocysteine + serine => cysteine (M00338)
